PpGpp biosynthesis in Megasphaera stantonii

Class: Purine metabolism. Proteins placed by automatic annotation (unreviewed entries).

Sub-pathway: ppGpp from GTP
Step 1 of 2: GTP diphosphokinase (EC 2.7.6.5). Genes: DKB62_02635 (A0A346AXG0)
  GTP + ATP = guanosine 3'-diphosphate 5'-triphosphate + AMP [RHEA:22088]

Not placed at a step:
Other members. Genes: DKB62_05085 (A0A346AYP5)
